Pathway: Fructose and mannose metabolism - Thermothelomyces thermophilus
KEGG pathway mtm00051
Organism: Thermothelomyces thermophilus (Eukaryotes > Fungi > Ascomycetes > Sordariomycetes)
The steps and any description are KEGG's general ones. This genome's genes are matched to them by orthology.
Class: Metabolism > Carbohydrate metabolism

[GDP-Man biosynthesis, Man => GDP-Man (module M01015, complete in this genome)]
1. D-Mannose => D-Mannose 6-phosphate. ATP + D-Mannose <=> ADP + D-Mannose 6-phosphate (R01326, EC 2.7.1.1). Catalysed by hexokinase: MYCTH_2297364, MYCTH_2295756, MYCTH_2306777.
2. D-Mannose 6-phosphate <=> D-Mannose 1-phosphate (R01818, EC 5.4.2.8). Catalysed by phosphomannomutase: MYCTH_2294943.
3. D-Mannose 1-phosphate => GDP-mannose. GTP + D-Mannose 1-phosphate <=> Diphosphate + GDP-mannose (R00885, EC 2.7.7.13). Catalysed by mannose-1-phosphate guanylyltransferase: MYCTH_2306158, MYCTH_2306594.

[Further reactions]
D-Fructose 6-phosphate <=> D-Mannose 6-phosphate. D-Mannose 6-phosphate <=> D-Fructose 6-phosphate (R00772, EC 5.3.1.8). Catalysed by mannose-6-phosphate isomerase: MYCTH_2303016, MYCTH_2308120.
D-Fructose => D-Fructose 6-phosphate. ATP + D-Fructose <=> ADP + D-Fructose 6-phosphate (R00760, EC 2.7.1.1). Catalysed by hexokinase: MYCTH_2297364, MYCTH_2295756, MYCTH_2306777.
D-Fructose 6-phosphate => D-Fructose 1,6-bisphosphate. ATP + D-Fructose 6-phosphate <=> ADP + D-Fructose 1,6-bisphosphate (R00756, EC 2.7.1.11). Catalysed by 6-phosphofructokinase 1: MYCTH_2297503.
D-Fructose 1,6-bisphosphate => D-Fructose 6-phosphate. D-Fructose 1,6-bisphosphate + H2O <=> D-Fructose 6-phosphate + Orthophosphate (R00762, EC 3.1.3.11). Catalysed by fructose-1,6-bisphosphatase I: MYCTH_2306943.
D-Fructose 1,6-bisphosphate <=> D-Glyceraldehyde 3-phosphate. D-Fructose 1,6-bisphosphate <=> Glycerone phosphate + D-Glyceraldehyde 3-phosphate (R01068, EC 4.1.2.13). Catalysed by fructose-bisphosphate aldolase, class II: MYCTH_2300033, MYCTH_2298452.
D-Glyceraldehyde 3-phosphate <=> Glycerone phosphate (R01015, EC 5.3.1.1). Catalysed by triosephosphate isomerase (TIM): MYCTH_2304931.
D-Fructose 6-phosphate => beta-D-Fructose 2,6-bisphosphate. ATP + D-Fructose 6-phosphate <=> ADP + beta-D-Fructose 2,6-bisphosphate (R13202, EC 2.7.1.105). Catalysed by 6-phosphofructo-2-kinase: MYCTH_2312639.
beta-D-Fructose 2,6-bisphosphate => D-Fructose 6-phosphate. beta-D-Fructose 2,6-bisphosphate + H2O <=> D-Fructose 6-phosphate + Orthophosphate (R00763, EC 3.1.3.46). Catalysed by 6-phosphofructo-2-kinase / fructose-2,6-biphosphatase 2: MYCTH_71484; 6-phosphofructo-2-kinase / fructose-2,6-biphosphatase 4: MYCTH_2301421.
D-Fructose => D-Fructose 1-phosphate. ATP + D-Fructose <=> ADP + D-Fructose 1-phosphate (R00866, EC 2.7.1.3). Catalysed by ketohexokinase: MYCTH_2116851.
D-Fructose 1-phosphate <=> Glycerone phosphate + D-Glyceraldehyde (R02568, EC 4.1.2.13). Catalysed by fructose-bisphosphate aldolase, class II: MYCTH_2300033, MYCTH_2298452.
D-Glyceraldehyde => D-Glyceraldehyde 3-phosphate. ATP + D-Glyceraldehyde <=> ADP + D-Glyceraldehyde 3-phosphate (R01059, EC 2.7.1.28). Catalysed by triose/dihydroxyacetone kinase / FAD-AMP lyase (cyclizing): MYCTH_40719, MYCTH_2302225.
1,4-beta-D-Mannan => D-Mannose. 1,4-beta-D-Mannan + (n-1) H2O <=> n D-Mannose (R01332, EC 3.2.1.78). Catalysed by mannan endo-1,4-beta-mannosidase: MYCTH_99077; mannan endo-1,4-beta-mannosidase: MYCTH_84297, MYCTH_74462.
GDP-mannose => 2-(alpha-D-Mannosyl)-3-phosphoglycerate. GDP-mannose + 3-Phospho-D-glycerate <=> GDP + 2-(alpha-D-Mannosyl)-3-phosphoglycerate (R05768, EC 2.4.1.217). Catalysed by mannosyl-3-phosphoglycerate synthase: MYCTH_2303166.
L-Rhamnofuranose => L-Rhamnono-1,4-lactone. L-Rhamnofuranose + NAD+ <=> L-Rhamnono-1,4-lactone + NADH + H+ (R03942, EC 1.1.1.173). Catalysed by L-rhamnose 1-dehydrogenase: MYCTH_102290.
L-Rhamnono-1,4-lactone => L-Rhamnonate. L-Rhamnono-1,4-lactone + H2O <=> L-Rhamnonate (R03772, EC 3.1.1.65). Catalysed by L-rhamnono-1,4-lactonase: MYCTH_2300308.
L-Rhamnonate => 2-Dehydro-3-deoxy-L-rhamnonate. L-Rhamnonate <=> 2-Dehydro-3-deoxy-L-rhamnonate + H2O (R03774, EC 4.2.1.90). Catalysed by L-rhamnonate dehydratase: MYCTH_81869.
2-Dehydro-3-deoxy-L-rhamnonate => (S)-Lactaldehyde. 2-Dehydro-3-deoxy-L-rhamnonate <=> (S)-Lactaldehyde + Pyruvate (R02261, EC 4.1.2.53). Catalysed by 2-keto-3-deoxy-L-rhamnonate aldolase: MYCTH_103080.
ADP-mannose => D-Mannose 1-phosphate. ADP-mannose + H2O <=> AMP + D-Mannose 1-phosphate (R02677, EC 3.6.1.21). Catalysed by ADP-sugar diphosphatase: MYCTH_2297296.
D-Sorbitol <=> D-Fructose. D-Sorbitol + NAD+ <=> D-Fructose + NADH + H+ (R00875, EC 1.1.1.14). Catalysed by L-iditol 2-dehydrogenase: MYCTH_2310900, MYCTH_2309919.
D-Allose 6-phosphate <=> D-Allulose 6-phosphate (R09030, EC 5.3.1.6). Catalysed by ribose 5-phosphate isomerase B: MYCTH_89872.
L-Sorbose => D-Sorbitol. D-Sorbitol + NADP+ <=> L-Sorbose + NADPH + H+ (R07346, EC 1.1.1.289). Catalysed by sorbose reductase: MYCTH_2302150.
L-Rhamnose => L-Rhamnono-1,4-lactone. L-Rhamnose + NADP+ <=> L-Rhamnono-1,4-lactone + NADPH + H+ (R10788, EC 1.1.1.377, 1.1.1.378). Catalysed by L-rhamnose 1-dehydrogenase: MYCTH_102290.
L-Rhamnose => L-Rhamnono-1,4-lactone. L-Rhamnose + NAD+ <=> L-Rhamnono-1,4-lactone + NADH + H+ (R10995, EC 1.1.1.378). Catalysed by L-rhamnose 1-dehydrogenase: MYCTH_102290.
D-Mannitol 1-phosphate <=> D-Fructose 6-phosphate. D-Mannitol 1-phosphate + NAD+ <=> D-Fructose 6-phosphate + NADH + H+ (R00758, EC 1.1.1.17). Catalysed by mannitol-1-phosphate 5-dehydrogenase: MYCTH_2310298.

[Modules complete in this genome]
GDP-Man biosynthesis, Man => GDP-Man (M01015)
GDP-Man biosynthesis, Fru-6P => GDP-Man (M01000)
